Polypeptide chain elongation in Brucella pseudogrignonensis

Class: Protein biosynthesis. Proteins placed by automatic annotation (unreviewed entries).

Other members. Genes: efp (CEV34_0946, A0A1A9FRK8)
